Clusters of the STRING functional association network
Organism: Pseudomonas putida KT2440
Each line gives the genes, then the name.

aceF, aceE, PP_0423, PP_0551, bdhA, acoC, acoB, acoA, PP_0556, acoR, lpdG, sucB, sucA, bkdAA, bkdAB, bkdB, lpdV, lpd -> Mixed, incl. Thiamin diphosphate-binding fold, and 2-oxo acid dehydrogenase, lipoyl-binding site
lpdG, sucB, sucA, bkdAA, bkdAB, bkdB, lpdV -> Mixed, incl. e3 binding domain, and Dehydrogenase E1 component
bdhA, acoC, acoB, acoA, PP_0556 -> Mixed, incl. NAD kinase, and Response to nutrient
rpe, PP_0665, yjjV, cra, fruB, fruK, fruA, ptsH, ptsN, gapA, edd, glk, hexR, zwfA, pgl, eda, gcd, eno, PP_1661, pgi-I, PP_1831, PP_2052, gapB, tal, PP_2575, ptxD, kguT, kguK, kguE, ptxS, PP_3415, gnuK, PP_3443, pgm, zwfB, gntZ, ttuD, pyk, pgi-II, tpiA, fba, pgk, tktA, fbp, gpmI, ptsP, rpiA, PP_5332, zwf -> Pentose phosphate pathway, and Phosphotransferase system (PTS)
rpe, PP_0665, gapA, edd, glk, hexR, zwfA, pgl, eda, gcd, eno, PP_1661, pgi-I, gapB, tal, ptxD, kguT, kguK, kguE, ptxS, gnuK, PP_3443, pgm, zwfB, gntZ, ttuD, pyk, pgi-II, tpiA, fba, pgk, tktA, fbp, gpmI, rpiA, PP_5332, zwf -> Pentose phosphate pathway, and Glycolysis
PP_0665, gapA, edd, glk, hexR, zwfA, pgl, eda, gcd, eno, PP_1661, pgi-I, gapB, tal, gnuK, PP_3443, pgm, zwfB, gntZ, ttuD, pyk, pgi-II, tpiA, fba, pgk, tktA, fbp, gpmI, PP_5332, zwf -> Pentose phosphate pathway, and Glycolysis
PP_0665, gapA, gcd, eno, PP_1661, pgi-I, gapB, tal, PP_3443, pgm, ttuD, pyk, pgi-II, tpiA, fba, pgk, tktA, fbp, gpmI, PP_5332 -> Glycolysis, and Pentose phosphate pathway
PP_0665, gapA, eno, pgi-I, gapB, tal, PP_3443, tpiA, fba, pgk, tktA, fbp, gpmI -> Glycolysis, and Glyceraldehyde-3-phosphate dehydrogenase, type I
eno, pgi-I, tal, fba, tktA, fbp, gpmI -> Glycolysis, and Transketolase, N-terminal
PP_0665, gapA, gapB, PP_3443, tpiA, pgk -> Glyceraldehyde-3-phosphate dehydrogenase, type I, and Gamma-aminobutyric acid catabolic process
rplC, rplD, rplW, rplB, rplV, rplP, rpmC, rplN, rplX, rplE, rplF, rplR, rpmD, rplO -> Large ribosomal subunit, and rRNA-binding
gcd, PP_1661, pgm, pgi-II, PP_5332 -> Mixed, incl. Phosphoglucose isomerase, and Glucose-6-phosphate 1-epimerase
edd, glk, hexR, zwfA, pgl, eda, gnuK, zwfB, gntZ, zwf -> Pentose-phosphate shunt, oxidative branch, and D-gluconate metabolic process
edd, glk, zwfA, pgl, eda -> Pentose-phosphate shunt, oxidative branch, and Dehydratase family
rplC, rplD, rplW, rplB, rplV, rplP -> Mixed, incl. Large ribosomal subunit, and Nucleotide-binding alpha-beta plait domain superfamily
ptxD, kguT, kguK, kguE, ptxS -> Mixed, incl. pfkB family carbohydrate kinase, and Periplasmic binding protein/LacI sugar binding domain
yjjV, cra, fruB, fruK, fruA, ptsH, ptsN, PP_1831, PP_2052, PP_3415, ptsP -> Phosphotransferase system (PTS), and LacI-type HTH domain
fruB, fruK, fruA, ptsH, ptsN, ptsP -> Phosphotransferase system (PTS)
PP_1072, glpD, glpR, glpK, glpF, ybaK, ugpQ, PP_2153, fnrA, aqpZ, PP_5410 -> Mixed, incl. DeoR-type HTH domain, and Major intrinsic protein
PP_1072, glpD, glpR, glpK, glpF, ybaK -> Mixed, incl. Glycerol metabolic process, and DeoR-type HTH domain
PP_0094, PP_0416, hprA, ghrB, PP_1907, garK, glcC, glcD, glcE, glcF, glcG, gcl, hyi, glxR, pchP -> Glyoxylate and dicarboxylate metabolism
glcC, glcD, glcE, glcF, glcG -> FAD-linked oxidase-like, C-terminal, and Cysteine-rich domain
hprA, ghrB, garK, gcl, hyi, glxR -> D-isomer specific 2-hydroxyacid dehydrogenase, NAD-binding domain conserved site, and Glyoxylate metabolic process
djlA, erpA, iscR, iscS-I, iscU, iscA, hscB, hscA, fdx, iscX, rlmN, pilF, PP_0852, hisS, PP_0855, PP_0858, PP_0859, PP_0899, PP_1163, tilS, ttcA, PP_1950, PP_1955, PP_1957, fadH, tusA-II, PP_2129, nfuA, iscS-II, PP_2524, PP_2641, PP_2869, PP_3175, PP_3208, PP_4350, thiI, PP_5212, cyaY, alkT, rubA, PP_5371, PP_5372 -> Mixed, incl. Iron-sulfur cluster assembly, and 2Fe-2S
djlA, erpA, iscR, iscS-I, iscU, iscA, hscB, hscA, fdx, iscX, rlmN, pilF, PP_0852, hisS, PP_0855, PP_0858, PP_0859, tilS, ttcA, tusA-II, nfuA, iscS-II, PP_4350, thiI, cyaY -> Mixed, incl. Iron-sulfur cluster assembly, and tRNA thio-modification
djlA, erpA, iscR, iscS-I, iscU, iscA, hscB, hscA, fdx, iscX, tilS, ttcA, tusA-II, nfuA, iscS-II, PP_4350, thiI, cyaY -> Iron-sulfur cluster assembly, and tRNA thio-modification
iscR, iscS-I, iscU, iscA, hscB, hscA, fdx, iscX, nfuA, PP_4350, cyaY -> Iron-sulfur cluster assembly
iscU, hscB, hscA, fdx, iscX -> Iron-sulfur cluster assembly
tilS, ttcA, tusA-II, iscS-II, thiI -> PP-loop family, and tRNA thio-modification
rlmN, pilF, PP_0852, hisS, PP_0855 -> Mixed, incl. Integral component of external side of plasma membrane, and Histidine-tRNA ligase/ATP phosphoribosyltransferase regulatory subunit
PP_0899, PP_1163, PP_1950, PP_1955, PP_1957, fadH, PP_2129, PP_2641, PP_2869, PP_3175, PP_3208, PP_5212, alkT, rubA, PP_5371, PP_5372 -> Mixed, incl. FAD-binding domain, ferredoxin reductase-type, and Rubredoxin
PP_0899, PP_1163, PP_1950, PP_1955, PP_1957, fadH, PP_2129, PP_2641, PP_2869, PP_3208, PP_5212 -> FAD-binding domain, ferredoxin reductase-type, and Cytochrome P450
PP_0899, fadH, PP_2641, PP_2869, PP_5212 -> Fatty acid beta-oxidation, unsaturated, even number, and Oxidoreductase FAD/NAD(P)-binding
PP_3175, alkT, rubA, PP_5371, PP_5372 -> Rubredoxin, and Rubredoxin binding domain
PP_0256, fdhD, modR, moeB, moaC, moaD, moaE, PP_1969, moaB-I, moeA, PP_2482, modA, modB, modC, PP_4596, moaA, moaB-II -> Prosthetic group metabolic process, and Molybdate ion transport
moeB, moaC, moaD, moaE, PP_1969, moaB-I, moeA, PP_2482, moaA, moaB-II -> Prosthetic group metabolic process
moaC, moaB-I, moeA, moaA, moaB-II -> Molybdenum cofactor biosynthesis
PP_0772, tusA-I, PP_1234, pfpI, gloA, xanP, tusD, PP_3994, PP_3995, tusE, PP_3997, gqr, nudJ, mnmA, hflD, PP_4017, PP_4018, cpo, PP_4022, gloB, azoR2, elbB -> Mixed, incl. DsrEFH-like, and Sulfur carrier activity
PP_0772, tusA-I, PP_1234, pfpI, gloA, xanP, tusD, PP_3994, PP_3995, tusE, PP_3997, gqr, gloB, azoR2, elbB -> Mixed, incl. DsrEFH-like, and Sulfur carrier activity
tusD, PP_3994, PP_3995, tusE, PP_3997 -> DsrEFH-like, and Thymidine phosphorylase activity
